Protein homeostasis > ubiquitin-proteasome system > ubiquitin-fold protein deconjugation > RUB deconjugation > COP9 signalosome complex > component CSN8
Spirodela polyrhiza, MapMan bin assignment (PLAZA 5.0)

Identifier: 19.2.3.3.1.8
Parent bin: Protein homeostasis > ubiquitin-proteasome system > ubiquitin-fold protein deconjugation > RUB deconjugation > COP9 signalosome complex

Genes assigned to this bin (1):
- Spipo4G0112700
